Integrin signaling - Notothenia coriiceps (black rockcod)
KEGG pathway ncc04518
Organism: Notothenia coriiceps (black rockcod) (Eukaryotes > Animals > Fishes > other Teleostei)
Projected from a reference pathway through KEGG orthologs, so not all of it need apply to this organism.

[Interactions and regulation (reference wiring, genes placed by orthology)]
Key: -> activation, -| inhibition, => induced expression, =| repressed expression, --- binding, -+- dissociation, ..> indirect effect, -/- lost interaction, ... state change.
lama3 group (lama3, lamb1, lamb3, 104956332 [LAMA1_2], 104943210 [LAMA4]) -> the complex of itgb1 + itga3b
104943594 [VCAM1]/104950785 [VCAM1]/104967165 [VCAM1] -> the complex of itga9 + itgb1
fn1b -> itgb1
fn1b -> itgb1
col2a1a group (col2a1a, col4a3, col4a1, col4a2, col6a2, col6a1, col9a1a, col9a3, 104944135 [COL1A], 104944130 [COL4A], 104951520 [COL4A], 104943095 [COL6A], 104946253 [COL6A], 104950392 [COL6A]) -> itgb1
lama3 group -> itgb1
col2a1a group -> the complex of itga2.2 + itgb1
lama3 group -> the complex of itga2.2 + itgb1
chad -> the complex of itga2.2 + itgb1
reln -> the complex of itgb1 + itga3b
thbs2a group (thbs2a, thbs4a, comp, thbs1b, 104941387 [THBS2S], 104963041 [THBS1]) -> the complex of itgb1 + itga3b
lama3 group -> the complex of itgb1 + itga6a/104944359 [ITGA6]
tnn/tnr/tnca -> the complex of itga9 + itgb1
104943594 [VCAM1]/104950785 [VCAM1]/104967165 [VCAM1] -> the complex of itgb1 + itga4
fga/fgb/fgg -> 104946113 [ITGB2]
fn1b -> the complex of itga8 + itgb1
vtnb/vtna -> the complex of itga8 + itgb1
tnn/tnr/tnca -> the complex of itga8 + itgb1
fbn1 -> itgb1
thbs2a group -> itgb1
vtnb/vtna -> itgb1
vtnb/vtna -> itgb3a/104967625 [ITGB3]
fn1b -> itgb3a/104967625 [ITGB3]
vwf -> itgb3a/104967625 [ITGB3]
col2a1a group -> itgb1
col2a1a group -> the complex of itga11a + itgb1
lama3 group -> the complex of itgb1 + itga7
lama3 group -> itga6a/104944359 [ITGA6]
fn1b -> itga4
fn1b -> the complex of itgb1 + itga4
thbs2a group -> the complex of itgb1 + itga4
104943594 [VCAM1]/104950785 [VCAM1]/104967165 [VCAM1] -> itga4
fga/fgb/fgg -> 104946113 [ITGB2]
104943594 [VCAM1]/104950785 [VCAM1]/104967165 [VCAM1] -> 104946113 [ITGB2]
fga/fgb/fgg -> 104946113 [ITGB2]
the complex of npnta + frem2/104948564 [FREM1_2] + 104954489 [FRAS1] -> the complex of itga8 + itgb1
fn1b -> itgb3a/104967625 [ITGB3]
vwf -> itgb3a/104967625 [ITGB3]
thbs2a group -> itgb3a/104967625 [ITGB3]
fga/fgb/fgg -> itgb3a/104967625 [ITGB3]
thbs2a group -> itgb3a/104967625 [ITGB3]
fga/fgb/fgg -> itgb3a/104967625 [ITGB3]
fn1b -> 104946113 [ITGB2]
vtnb/vtna -> itgb3a/104967625 [ITGB3]
fn1b -> itgb6
tnn/tnr/tnca -> itgb6
fn1b -> itgb8
104950840 [TGFB1] -> itgb6
104950840 [TGFB1] -> itgb8
chad group (chad, col2a1a, col4a3, col4a1, col4a2, col6a2, col6a1, col9a1a, col9a3, thbs2a, thbs4a, comp, frem2, fbn1, fga, fgb, fgg, fn1b, npnta, tnn, tnr, tnca, lama3, lamb1, lamb3, reln, thbs1b, vtnb, vtna, vwf, 104944135 [COL1A], 104944130 [COL4A], 104951520 [COL4A], 104943095 [COL6A], 104946253 [COL6A], 104950392 [COL6A], 104941387 [THBS2S], 104948564 [FREM1_2], 104956332 [LAMA1_2], 104943210 [LAMA4], 104950840 [TGFB1], 104963041 [THBS1], 104943594 [VCAM1], 104950785 [VCAM1], 104967165 [VCAM1], 104954489 [FRAS1], 104965112 [CDH1]) -> the complex of itgb1 group (itgb1, itgb3a, itgb6, itgb8, 104946113 [ITGB2], 104967625 [ITGB3]) + itga11a group (itga11a, itga6a, itga2.2, itga3b, itga4, itga7, itga9, itga8, 104944359 [ITGA6], 104956319 [ITGAL])
the complex of itgb1 group + itga11a group -> 104941162 [FLNA] group (104941162 [FLNA], 104950639 [FLNA], 104958599 [FLNA], 104952439 [FLNB]); tln2b/104951690 [TLN]; 104943472 [VCL]/104961346 [VCL]; 104948803 [ACTN1_4]/104961894 [ACTN1_4]; fermt2/fermt1/fermt3; the complex of parvg/parvb/104952284 [PARV] + ilk/104947434 [ILK]; 104942825 [PTK2]; src
104943472 [VCL]/104961346 [VCL] -> actb/104965067 [ACTB_G1]
tln2b/104951690 [TLN] -> actb/104965067 [ACTB_G1]
104941162 [FLNA] group -> actb/104965067 [ACTB_G1]
the complex of parvg/parvb/104952284 [PARV] + ilk/104947434 [ILK] -> actb/104965067 [ACTB_G1]; arhgef6
arhgef6 -> 104943295 [RAC1]/104965188 [RAC3]; cdc42/104948836 [CDC42]/104949687 [CDC42]
cdc42/104948836 [CDC42]/104949687 [CDC42] -> actb/104965067 [ACTB_G1] (indirect effect)
104943295 [RAC1]/104965188 [RAC3] -> actb/104965067 [ACTB_G1] (indirect effect)
104948803 [ACTN1_4]/104961894 [ACTN1_4] -> actb/104965067 [ACTB_G1]
src -> pik3r2 group (pik3r2, pik3r3b, pik3r1, pik3r3, pik3ca, 104943527 [PIK3R1_2_3], 104946911 [PIK3R1_2_3], 104959044 [PIK3R1_2_3], 104956376 [PIK3CA_B_D], 104967189 [PIK3CA_B_D])
pik3r2 group -> akt2 group (akt2, akt1, 104949463 [AKT], 104953747 [AKT], 104965645 [AKT]) (indirect effect)
akt2 group -> 104956725 [MTOR] (phosphorylation)
104942825 [PTK2] -> pik3r2 group
ilk/104947434 [ILK] -| gsk3ba (phosphorylation)
ilk/104947434 [ILK] -> akt2 group (phosphorylation)
gsk3ba -| ctnnb1 (phosphorylation)
ctnnb1 -> ccnd1 group (ccnd1, ccnd2, ccndx, ccnd3, 104967413 [CCND1], 104942288 [CCND2]) (indirect effect)
egf group (egf, hgfb, hgfa, pdgfab, pdgfc, pdgfd, vegfab, vegfaa, vegfba, 104954640 [VEGFC_D]) -> erbb2 group (erbb2, kdr, pdgfra, pdgfrb, 104959310 [FLT4])
erbb2 group --- nck2a

[Genes]
104956376: LOW QUALITY PROTEIN: phosphatidylinositol 4,5-bisphosphate 3-kinase catalytic subunit delta isoform-like [K00922; EC 2.7.1.153]
pik3ca (104960975): phosphatidylinositol 4,5-bisphosphate 3-kinase catalytic subunit alpha isoform [K00922; EC 2.7.1.153]
104967189: LOW QUALITY PROTEIN: phosphatidylinositol 4,5-bisphosphate 3-kinase catalytic subunit alpha isoform-like [K00922; EC 2.7.1.153]
ctnnb1 (104956224): catenin beta 1 [K02105]
104943527: phosphatidylinositol 3-kinase regulatory subunit alpha-like [K02649]
pik3r2 (104944851): phosphatidylinositol 3-kinase regulatory subunit beta [K02649]
104946911: phosphatidylinositol 3-kinase regulatory subunit gamma-like isoform X1 [K02649]
pik3r3b (104958341): phosphatidylinositol 3-kinase regulatory subunit gamma-like isoform X1 [K02649]
104959044: phosphatidylinositol 3-kinase regulatory subunit alpha-like [K02649]
pik3r1 (104960305): phosphatidylinositol 3-kinase regulatory subunit alpha isoform X1 [K02649]
pik3r3 (104967941): phosphatidylinositol 3-kinase regulatory subunit gamma [K02649]
gsk3ba (104952807): glycogen synthase kinase-3 beta isoform X1 [K03083; EC 2.7.11.26]
vwf (104957243): von Willebrand factor isoform X1 [K03900]
fga (104947548): fibrinogen alpha chain-like [K03903]
fgb (104947550): fibrinogen beta chain [K03904]
fgg (104965747): fibrinogen gamma chain [K03905]
egf (104953729): epidermal growth factor [K04357]
pdgfab (104945697): platelet-derived growth factor subunit A [K04359]
pdgfra (104947073): platelet-derived growth factor receptor alpha [K04363; EC 2.7.10.1]
104943295: ras-related C3 botulinum toxin substrate 1-like [K04392]
104948836: cell division control protein 42 homolog [K04393]
104949687: cell division control protein 42 homolog [K04393]
cdc42 (104961355): cell division control protein 42 homolog isoform X1 [K04393]
104941162: LOW QUALITY PROTEIN: filamin-A-like [K04437]
104950639: filamin-A-like [K04437]
104958599: filamin-C-like [K04437]
akt2 (104949205): RAC-beta serine/threonine-protein kinase [K04456; EC 2.7.11.1]
104949463: RAC serine/threonine-protein kinase [K04456; EC 2.7.11.1]
akt1 (104949713): RAC-alpha serine/threonine-protein kinase [K04456; EC 2.7.11.1]
104953747: RAC serine/threonine-protein kinase [K04456; EC 2.7.11.1]
104965645: RAC serine/threonine-protein kinase [K04456; EC 2.7.11.1]
ccnd1 (104950786): G1/S-specific cyclin-D1 [K04503]
104967413: G1/S-specific cyclin-D1 [K04503]
104941387: thrombospondin-2-like isoform X1 [K04659]
thbs2a (104953031): thrombospondin-2 isoform X1 [K04659]
thbs4a (104953147): thrombospondin-4-B-like [K04659]
comp (104959361): cartilage oligomeric matrix protein [K04659]
erbb2 (104946774): receptor tyrosine-protein kinase erbB-2 isoform X1 [K05083; EC 2.7.10.1]
pdgfrb (104965701): platelet-derived growth factor receptor beta [K05089; EC 2.7.10.1]
104959310: FMS-like tyrosine kinase 4 [K05097; EC 2.7.10.1]
kdr (104947077): kinase insert domain protein receptor [K05098; EC 2.7.10.1]
vegfab (104944845): vascular endothelial growth factor A [K05448]
vegfaa (104948932): vascular endothelial growth factor A [K05448]
vegfba (104960665): vascular endothelial growth factor A [K05448]
104954640: vascular endothelial growth factor C/D [K05449]
pdgfc (104952384): platelet derived growth factor C/D [K05450]
pdgfd (104961516): platelet derived growth factor C/D [K05450]
hgfb (104952156): hepatocyte growth factor [K05460]
hgfa (104958230): hepatocyte growth factor [K05460]
lamb1 (104941784): laminin, beta 1 [K05636]
104956332: laminin, alpha 1/2 [K05637]
104965112: B-cadherin-like [K05689]
actb (104951171): actin, cytoplasmic 1 [K05692]
104965067: actin, cytoplasmic 3-like [K05692]
104948803: alpha-actinin-4-like [K05699]
104961894: LOW QUALITY PROTEIN: alpha-actinin-1-like [K05699]
104943472: vinculin [K05700]
104961346: vinculin-like isoform X1 [K05700]
src (104942589): proto-oncogene tyrosine-protein kinase Src isoform X1 [K05704; EC 2.7.10.2]
src (104966359): proto-oncogene tyrosine-protein kinase Src isoform X1 [K05704; EC 2.7.10.2]
fn1b (104967072): fibronectin [K05717]
104956319: integrin alpha-M-like [K05718]
itgb1 (104965598): integrin beta-1 [K05719]
104942825: focal adhesion kinase 1-like [K05725; EC 2.7.10.2]
arhgef6 (104958009): rho guanine nucleotide exchange factor 6 [K05729]
104944135: collagen alpha-1(I) chain-like [K06236]
104944130: collagen alpha-4(IV) chain-like [K06237]
col4a3 (104951518): collagen alpha-3(IV) chain [K06237]
104951520: collagen alpha-4(IV) chain-like [K06237]
col4a1 (104955105): collagen alpha-1(IV) chain [K06237]
col4a2 (104955107): collagen alpha-2(IV) chain [K06237]
104943095: collagen alpha-3(VI) chain-like isoform X1 [K06238]
104946253: collagen alpha-2(VI) chain-like [K06238]
104950392: collagen alpha-3(VI) chain-like [K06238]
col6a2 (104952633): collagen alpha-2(VI) chain isoform X1 [K06238]
col6a1 (104962024): collagen alpha-1(VI) chain [K06238]
lama3 (104957653): laminin, alpha 3/5 [K06240]
104943210: laminin, alpha 4 [K06241]
lamb3 (104944693): laminin, beta 3 [K06244]
chad (104944426): chondroadherin [K06248]
reln (104950072): reelin [K06249; EC 3.4.21.-]
vtnb (104958838): vitronectin-like [K06251]
vtna (104966720): vitronectin isoform X1 [K06251]
tnn (104953320): tenascin [K06252]
tnr (104965493): tenascin [K06252]
tnca (104966874): tenascin [K06252]
104951690: talin-2-like [K06271]
tln2b (104952212): talin-2 isoform X1 [K06271]
104947434: integrin-linked kinase [K06272; EC 2.7.11.1]
ilk (104952256): integrin-linked kinase [K06272; EC 2.7.11.1]
104952284: alpha-parvin-like [K06275]
parvg (104955577): gamma-parvin [K06275]
parvb (104955660): beta-parvin [K06275]
104946113: integrin beta-2-like [K06464]
itga2.2 (104961568): integrin alpha-2 [K06481]
itga3b (104966408): integrin alpha-3 [K06482]
itga4 (104962655): integrin alpha-4 [K06483]
104944359: integrin alpha-6-like [K06485]
itga6a (104948258): integrin alpha-6 [K06485]
itgb3a (104949146): integrin beta-3 [K06493]
104967625: integrin beta-3-like [K06493]
104943594: B-cell receptor CD22-like [K06527]
104950785: B-cell receptor CD22-like [K06527]
104967165: B-cell receptor CD22-like [K06527]
itga7 (104954764): integrin alpha-7 isoform X1 [K06583]
itga8 (104968270): integrin alpha-8 [K06584]
itga9 (104967819): integrin alpha-9 [K06585]
itga11a (104955853): integrin alpha-11 [K06587]
itgb6 (104967076): integrin beta-6 [K06589]
itgb8 (104946981): integrin beta-8-like [K06591]
npnta (104965472): nephronectin [K06824]
fbn1 (104944153): fibrillin 1 [K06825]
104956725: serine\/threonine-protein kinase mTOR-like [K07203; EC 2.7.11.1]
104965188: Ras-related C3 botulinum toxin substrate 3 [K07861]
col9a1a (104949771): collagen alpha-1(IX) chain-like [K08131]
col9a3 (104951726): collagen alpha-3(IX) chain-like [K08131]
104942288: G1/S-specific cyclin-D2 [K10151]
ccnd2 (104950090): G1/S-specific cyclin-D2 [K10151]
ccndx (104954387): G1/S-specific cyclin-D2 [K10151]
ccnd3 (104957029): G1/S-specific cyclin-D3 [K10152]
104950840: transforming growth factor beta-1-like [K13375]
thbs1b (104957017): thrombospondin-1 [K16857]
104963041: thrombospondin-1-like [K16857]
fermt1 (104951777): kindlin 1 [K17082]
fermt2 (104964391): kindlin 2 [K17083]
fermt3 (104955894): fermitin family homolog 3 [K17084]
col2a1a (104942572): collagen alpha-1(II) chain-like [K19719]
nck2a (104956509): NCK adaptor protein 2 [K19862]
104954489: extracelluar matrix protein FRAS1 [K23379]
104948564: FRAS1-related extracellular matrix protein 1-like [K23380]
frem2 (104963487): LOW QUALITY PROTEIN: FRAS1-related extracellular matrix protein 2 [K23380]
104952439: filamin-B-like [K27392]
